Pathway: C5-Branched dibasic acid metabolism - Acetobacter orientalis
KEGG pathway aot00660
Organism: Acetobacter orientalis (Prokaryotes > Bacteria > Alphaproteobacteria > Acetobacter)
Projected from a reference pathway through KEGG orthologs, so not all of it need apply to this organism.
Class: Metabolism > Carbohydrate metabolism

## Isoleucine biosynthesis, pyruvate => 2-oxobutanoate (module M00535, partly present)
1. Pyruvate => (R)-2-Methylmalate. Reaction R07399. No gene is listed for this step.
2. (R)-2-Methylmalate <=> 2-Methylmaleate. (R)-2-Methylmalate <=> 2-Methylmaleate + H2O (R03896, EC 4.2.1.35). Catalysed by 3-isopropylmalate/(R)-2-methylmalate dehydratase large subunit: AcetOri_orf01145; 3-isopropylmalate/(R)-2-methylmalate dehydratase small subunit: AcetOri_orf01142.
3. 2-Methylmaleate <=> D-erythro-3-Methylmalate. 2-Methylmaleate + H2O <=> D-erythro-3-Methylmalate (R03898, EC 4.2.1.35). Catalysed by 3-isopropylmalate/(R)-2-methylmalate dehydratase large subunit: AcetOri_orf01145; 3-isopropylmalate/(R)-2-methylmalate dehydratase small subunit: AcetOri_orf01142.
4. D-erythro-3-Methylmalate <=> 2-Oxobutanoate. 2-Oxobutanoate + CO2 + NADH + H+ <=> D-erythro-3-Methylmalate + NAD+ (R00994, EC 1.1.1.85). Catalysed by 3-isopropylmalate dehydrogenase: AcetOri_orf01141.

## Further reactions
  Pyruvate => (S)-2-Acetolactate. (S)-2-Acetolactate + CO2 <=> 2 Pyruvate (R00226, EC 2.2.1.6). Catalysed by acetolactate synthase I/II/III large subunit: AcetOri_orf04641; acetolactate synthase I/III small subunit: AcetOri_orf04642.
  (S)-2-Acetolactate => (R)-Acetoin. (S)-2-Acetolactate <=> (R)-Acetoin + CO2 (R02948, EC 4.1.1.5). Catalysed by acetolactate decarboxylase: AcetOri_orf02092.
